Organism: Eucalyptus grandis
Source: MapMan bin assignment (PLAZA 5.0)

Genes assigned to this bin (2):
- LOC104425779 (serine/threonine-protein phosphatase 2A 65 kDa regulatory subunit A)
- LOC104433288 (serine/threonine-protein phosphatase 2A 65 kDa regulatory subunit A)

MapMan bin: Cell cycle organisation > cytokinesis > preprophase microtubule organization > TON1-TRM-PP2A (TTP) preprophase band formation complex > scaffolding component PP2A-phosphatase
Identifier: 13.4.1.2.4
Parent bin: Cell cycle organisation > cytokinesis > preprophase microtubule organization > TON1-TRM-PP2A (TTP) preprophase band formation complex
